Cytokinins-O-glucoside biosynthesis

Organism: Capsicum annuum
Source: Plant Reactome R-CAN-1119473; GO: cytokinin biosynthetic process (GO:0009691)

Inferred computationally, by protein orthology, from the curated rice pathway; names of forms and residue numbers follow that pathway's proteins.

Parent pathway: Hormone signaling, transport, and metabolism

Steps (the source gives no order):

Step 1. trans-zeatin+UDP-D-glucose->trans-zeatin-O-glucoside+UDP
trans-zeatin + UDP-Glc => trans-zeatin-O-glucoside + UDP
Takes place in: cytosol
Catalysed by: LOC107860159, trans-zeatin O-beta-D-glucosyltransferase activity (EC 2.4.1.203)
Where:
  UDP-Glc = UDP-alpha-D-glucose(2-)

Step 2. dihydrozeatin+UDP-D-glucose->dihydrozeatin-O-glucoside+UDP
dihydrozeatin + UDP-Glc => dihydrozeatin-O-glucoside + UDP
Takes place in: cytosol
Catalysed by: LOC107860159, glycosyltransferase activity (EC 2.4)

Step 3. cis-zeatin+UDP-D-glucose->cis-zeatin-O-glucoside+UDP
cis-zeatin + UDP-Glc => cis-zeatin-O-glucoside + UDP
Takes place in: cytosol
Catalysed by: LOC107860159, cis-zeatin O-beta-D-glucosyltransferase activity (EC 2.4.1.215)

Step 4. dihydrozeatin-9-N-glucoside+UDP-D-glucose->dihydrozeatin-9-N-glucoside-O-glucoside+UDP
dihydrozeatin-9-N-glucoside + UDP-Glc => dihydrozeatin-9-N-glucoside-O-glucoside + UDP
Takes place in: cytosol
Catalysed by: LOC107860159, glycosyltransferase activity (EC 2.4)
Where:
  dihydrozeatin-9-N-glucoside = 9-(alpha-D-glucosyl)dihydrozeatin

Members (1): LOC107860159